Biosynthesis of unsaturated fatty acids - Shimwellia blattae
KEGG pathway ebt01040
Organism: Shimwellia blattae (Prokaryotes > Bacteria > Enterobacteria > Shimwellia)
The steps and any description are KEGG's general ones. This genome's genes are matched to them by orthology.
Class: Metabolism > Lipid metabolism

Reactions:
  Palmitoyl-CoA => Hexadecanoic acid. Palmitoyl-CoA + H2O <=> CoA + Hexadecanoic acid (R01274, EC 3.1.2.2, 3.1.2.20, 3.1.2.-). Catalysed by acyl-CoA thioesterase I: tesA (EBL_c28200); acyl-CoA thioesterase II: tesB (EBL_c28690); acyl-CoA thioesterase: yciA (EBL_c19120).
